L-arginine degradation via AST pathway in Paraglaciecola psychrophila 170

Class: Amino-acid degradation. Proteins placed by automatic annotation (unreviewed entries).

Sub-pathway: L-glutamate and succinate from L-arginine
Step 2 of 5: N-succinylarginine dihydrolase (EC 3.5.3.23). Genes: astB (C427_2752, K7A5W2)
  N(2)-succinyl-L-arginine + 2 H2O + 2 H(+) = N(2)-succinyl-L-ornithine + 2 NH4(+) + CO2 [RHEA:19533]
Step 4 of 5: succinylglutamate-semialdehyde dehydrogenase (EC 1.2.1.71). Genes: astD (C427_5052, K7AAQ5)
  N-succinyl-L-glutamate 5-semialdehyde + NAD(+) + H2O = N-succinyl-L-glutamate + NADH + 2 H(+) [RHEA:10812]
Step 5 of 5: succinylglutamate desuccinylase (EC 3.5.1.96). Genes: astE (C427_3206, K6Z325)
  N-succinyl-L-glutamate + H2O = L-glutamate + succinate [RHEA:15169]
